# C5-Branched dibasic acid metabolism - Rhodophyticola sp. CCM32
KEGG pathway boo00660
Organism: Rhodophyticola sp. CCM32 (Prokaryotes > Bacteria > Alphaproteobacteria > Rhodophyticola)
The steps and any description are KEGG's general ones. This genome's genes are matched to them by orthology.
Class: Metabolism > Carbohydrate metabolism

Isoleucine biosynthesis, pyruvate => 2-oxobutanoate (module M00535, partly present):
Step 1: Pyruvate => (R)-2-Methylmalate. Reaction R07399. No gene is listed for this step.
Step 2: (R)-2-Methylmalate <=> 2-Methylmaleate. (R)-2-Methylmalate <=> 2-Methylmaleate + H2O (R03896, EC 4.2.1.35). Catalysed by 3-isopropylmalate/(R)-2-methylmalate dehydratase large subunit: leuC (E2K80_13950); 3-isopropylmalate/(R)-2-methylmalate dehydratase small subunit: leuD (E2K80_13930).
Step 3: 2-Methylmaleate <=> D-erythro-3-Methylmalate. 2-Methylmaleate + H2O <=> D-erythro-3-Methylmalate (R03898, EC 4.2.1.35). Catalysed by 3-isopropylmalate/(R)-2-methylmalate dehydratase large subunit: leuC; 3-isopropylmalate/(R)-2-methylmalate dehydratase small subunit: leuD.
Step 4: D-erythro-3-Methylmalate <=> 2-Oxobutanoate. 2-Oxobutanoate + CO2 + NADH + H+ <=> D-erythro-3-Methylmalate + NAD+ (R00994, EC 1.1.1.85). Catalysed by 3-isopropylmalate dehydrogenase: leuB (E2K80_13905).

Further reactions:
Pyruvate => Parapyruvate. Parapyruvate <=> 2 Pyruvate (R00008, EC 4.1.3.17). Catalysed by 4-hydroxy-4-methyl-2-oxoglutarate aldolase: E2K80_00170.
Pyruvate => (S)-2-Acetolactate. (S)-2-Acetolactate + CO2 <=> 2 Pyruvate (R00226, EC 2.2.1.6). Catalysed by acetolactate synthase I/II/III large subunit: E2K80_05295, E2K80_06895, E2K80_07060, E2K80_08195, E2K80_09980, E2K80_17980; acetolactate synthase I/III small subunit: ilvN (E2K80_08205).
Propanoyl-CoA + Glyoxylate <=> L-erythro-3-Methylmalyl-CoA (R00934, EC 4.1.3.24). Catalysed by malyl-CoA/(S)-citramalyl-CoA lyase: E2K80_13755.
L-erythro-3-Methylmalyl-CoA <=> 2-Methylfumaryl-CoA. L-erythro-3-Methylmalyl-CoA <=> 2-Methylfumaryl-CoA + H2O (R05076, EC 4.2.1.148). Catalysed by 2-methylfumaryl-CoA hydratase: E2K80_01980.
Itaconate <=> Itaconyl-CoA. ATP + Itaconate + CoA <=> ADP + Orthophosphate + Itaconyl-CoA (R02404, EC 6.2.1.5). Catalysed by succinyl-CoA synthetase alpha subunit: sucD (E2K80_02015); succinyl-CoA synthetase beta subunit: sucC (E2K80_02005).
(3S)-Citramalyl-CoA <=> Pyruvate. (3S)-Citramalyl-CoA <=> Acetyl-CoA + Pyruvate (R00237, EC 4.1.3.25). Catalysed by malyl-CoA/(S)-citramalyl-CoA lyase: E2K80_13755.
